Protein biosynthesis > organellar translation machinery > mitochondrial ribosome biogenesis > large ribosomal subunit proteome > component *(uL4m)
Solanum tuberosum, MapMan bin assignment (Mercator4 v7, UniTato)

Identifier: 17.6.1.2.4
Parent bin: Protein biosynthesis > organellar translation machinery > mitochondrial ribosome biogenesis > large ribosomal subunit proteome

Genes assigned to this bin (1):
- Soltu.DM.12G005800
